A KEGG organism pathway
Organism: Paraburkholderia bonniea (Prokaryotes > Bacteria > Betaproteobacteria > Paraburkholderia)
The steps and any description are KEGG's general ones. This genome's genes are matched to them by orthology.

Interactions and regulation (reference wiring, genes placed by orthology):
* Key: -> activation, -| inhibition, => induced expression, =| repressed expression, --- binding, -+- dissociation, ..> indirect effect, -/- lost interaction, ... state change.
* cheA -> cheY/QS306_01610 [cheY]; QS306_01635 [cheB] (phosphorylation)
* QS306_01635 [cheB] -> QS306_07960 [tsr]; QS306_16740 [aer] (demethylation, inhibition)
* QS306_16740 [aer] -> the complex of cheW + cheA
* QS306_07960 [tsr] -> the complex of cheW + cheA
* cheY/QS306_01610 [cheY] ..> the complex of fliN + fliM/QS306_03625 [fliM] + fliG/QS306_03665 [fliG]
* the complex of fliN + fliM/QS306_03625 [fliM] + fliG/QS306_03665 [fliG] ..> the complex of motA + motB/QS306_03720 [motB]
* cheD -> QS306_07960 [tsr]; QS306_16740 [aer]
* QS306_01625 [cheR] -> QS306_07960 [tsr]; QS306_16740 [aer] (methylation, inhibition)
* cheZ -| cheY/QS306_01610 [cheY] (dephosphorylation)
* fliN -| cheY/QS306_01610 [cheY] (dephosphorylation)
* D-Ribose -> QS306_07985 [rbsB]
* Dipeptide -> QS306_02030 [dppA]/QS306_13500 [dppA]
* Serine -> QS306_07960 [tsr]

Genes:
* QS306_07960: methyl-accepting chemotaxis protein [K05874]
* QS306_16740: methyl-accepting chemotaxis protein [K03776]
* QS306_07985: sugar ABC transporter substrate-binding protein [K10439]
* QS306_02030: ABC transporter substrate-binding protein [K12368]
* QS306_13500: ABC transporter substrate-binding protein [K12368]
* cheA (QS306_01615): chemotaxis protein CheA [K03407; EC 2.7.13.3]
* cheW (QS306_01620): chemotaxis protein CheW [K03408]
* QS306_01610: response regulator [K03413]
* cheY (QS306_01640): chemotaxis response regulator CheY [K03413]
* cheZ (QS306_01645): protein phosphatase CheZ [K03414]
* QS306_01635: chemotaxis response regulator protein-glutamate methylesterase [K03412; EC 3.1.1.61, 3.5.1.44]
* cheD (QS306_01630): chemoreceptor glutamine deamidase CheD [K03411; EC 3.5.1.44]
* QS306_01625: CheR family methyltransferase [K00575; EC 2.1.1.80]
* fliG (QS306_01950): flagellar motor switch protein FliG [K02410]
* QS306_03665: FliG C-terminal domain-containing protein [K02410]
* fliM (QS306_01920): flagellar motor switch protein FliM [K02416]
* QS306_03625: FliM/FliN family flagellar motor C-terminal domain-containing protein [K02416]
* fliN (QS306_01915): flagellar motor switch protein FliN [K02417]
* fliN (QS306_03620): flagellar motor switch protein FliN [K02417]
* motA (QS306_01600): flagellar motor stator protein MotA [K02556]
* motA (QS306_03715): flagellar motor stator protein MotA [K02556]
* motB (QS306_01605): flagellar motor protein MotB [K02557]
* QS306_03720: flagellar motor protein MotB [K02557]

Name of this pathway: Bacterial chemotaxis - Paraburkholderia bonniea
KEGG pathway pbon02030
Class: Cellular Processes > Cell motility

Chemotaxis is the process by which cells sense chemical gradients in their environment and then move towards more favorable conditions. In chemotaxis, events at the receptors control autophosphorylation of the CheA histidine kinase, and the phosphohistidine is the substrate for the response regulator CheY, which catalyzes the transfer of the phosphoryl group to a conserved aspartate. The resulting CheY-P can interact with the switch mechanism in the motor. This interaction causes a change in behavior, such as in direction or speed of rotation of flagella.
